NADPH regeneration

Organism: Bos taurus
Source: Reactome R-BTA-389542; GO: NADPH regeneration (GO:0006740)

Inferred computationally, by protein orthology, from the curated human pathway; names of forms and residue numbers follow that pathway's proteins.

Parent pathway: Metabolism of cofactors

Evidence (PubMed): 21146583, 10521434

Steps, following the curated links (steps without a link are placed after those that make their inputs):

(1) ACO1:4Fe-4S isomerises CIT to ISCIT
Equation: Citrate => ISCIT
Takes place in: cytosol
Catalyst: ACO1:4Fe-4S, aconitate hydratase activity (EC 4.2.1.3)
Where:
  ISCIT = D-threo-isocitrate(3-)
  ACO1:4Fe-4S = complex of ACO1, 4Fe-4S
Evidence (PubMed): 1946430, 25550467, 16407072, 8041788
Follows, from another pathway: ACO1 binds 4Fe-4S (in Iron uptake and transport)
Leads to: step 3

(2) isocitrate + NADP+ => 2-oxoglutarate + CO2 + NADPH + H+
Equation: ISCIT + NADP+ => NADPH + 2OG + H+ + CO2
Takes place in: peroxisomal matrix
Catalyst: IDH1 dimer, isocitrate dehydrogenase (NADP+) activity (EC 1.1.1.42)
Where:
  2OG = 2-oxoglutarate(2-)
  IDH1 dimer = complex of 2 IDH1
Evidence (PubMed): 15173171, 10521434
Leads on, in another pathway, to: phytanoyl-CoA + 2-oxoglutarate + O2 => 2-hydroxyphytanoyl-CoA + succinate + CO2 (in Alpha-oxidation of phytanate)

(3) isocitrate + NADP+ => 2-oxoglutarate + CO2 + NADPH + H+
Equation: ISCIT + NADP+ => NADPH + 2OG + H+ + CO2
Takes place in: cytosol
Catalyst: IDH1 dimer, isocitrate dehydrogenase (NADP+) activity (EC 1.1.1.42)
Evidence (PubMed): 15173171, 10521434, 11083877

Members (2): ACO1, IDH1